# Mannose type O-glycan biosynthesis - Streptomyces castrisilvae
KEGG pathway scat00515
Organism: Streptomyces castrisilvae (Prokaryotes > Bacteria > Actinomycetota > Streptomyces)
Genes are placed on KEGG's reference pathway by orthology. The organism may not use every step.
Only part of this genome's gene assignments is listed here.
Class: Metabolism > Glycan biosynthesis and metabolism

[Reactions]
* Dolichyl phosphate D-mannose + [Protein]-L-serine => (Man)1 (Ser/Thr)1. Dolichyl phosphate D-mannose + [Protein]-L-serine <=> Dolichyl phosphate + G13027 (R07620, EC 2.4.1.109). Catalysed by dolichyl-phosphate-mannose-protein mannosyltransferase: P8A18_13065.
